Reactions with no subsystem in alpha proteobacterium HIMB59 (part 2 of 2)
Subsystem of KBase model GCF_000299115.1, a genome-scale metabolic model of alpha proteobacterium HIMB59. It holds 197 reactions and 146 genes.

reaction | equation | compartment | EC | gene rule | PMID
rxn05371_c0: 8-methyl-decanoyl-ACP:malonyl-[acyl-carrier-protein] C-acyltransferase (decarboxylating) | Malonyl-acyl-carrierprotein- + 8-methyl-decanoyl-ACP → CO2 + ACP + 10-methyl-3-oxo-dodecanoyl-ACP | cytosol | 2.3.1.0 | HIMB59_RS07140 | -
rxn05372_c0: 10-methyl-3-oxo-dodecanoyl-ACP:NADP+ oxidoreductase | NADPH + H+ + 10-methyl-3-oxo-dodecanoyl-ACP ⇌ NADP + 10-methyl-3-hydroxy-dodecanoyl-ACP | cytosol | 1.1.1.0 | HIMB59_RS04400 and HIMB59_RS04095 and HIMB59_RS03280 and HIMB59_RS01240 and HIMB59_RS07150 | -
rxn05373_c0: 10-methyl-3-hydroxy-dodecanoyl-ACP hydro-lyase | 10-methyl-3-hydroxy-dodecanoyl-ACP → H2O + 10-methyl-trans-dodec-2-enoyl-ACP | cytosol | 4.2.1.0 | - | -
rxn05436_c0: 10-methyl-trans-dodec-2-enoyl-ACP:NAD+ oxidoreductase (A-specific) | NADH + H+ + 10-methyl-trans-dodec-2-enoyl-ACP → NAD + 10-methyl-dodecanoyl-ACP | cytosol | 1.3.1.0 | HIMB59_RS02370 and HIMB59_RS04825 | -
rxn05375_c0: 10-methyl-dodecanoyl-ACP:malonyl-[acyl-carrier-protein] C-acyltransferase (decarboxylating) | Malonyl-acyl-carrierprotein- + 10-methyl-dodecanoyl-ACP → CO2 + ACP + 12-methyl-3-oxo-tetra-decanoyl-ACP | cytosol | 2.3.1.0 | HIMB59_RS07140 | -
rxn05376_c0: 12-methyl-3-oxo-tetra-decanoyl-ACP:NADP+ oxidoreductase | NADPH + H+ + 12-methyl-3-oxo-tetra-decanoyl-ACP ⇌ NADP + 12-methyl-3-hydroxy-tetra-decanoyl-ACP | cytosol | 1.1.1.0 | HIMB59_RS04400 and HIMB59_RS04095 and HIMB59_RS03280 and HIMB59_RS01240 and HIMB59_RS07150 | -
rxn05377_c0: 12-methyl-3-hydroxy-tetra-decanoyl-ACP hydro-lyase | 12-methyl-3-hydroxy-tetra-decanoyl-ACP → H2O + 12-methyl-trans-tetra-dec-2-enoyl-ACP | cytosol | 4.2.1.0 | - | -
rxn05437_c0: 12-methyl-trans-tetra-dec-2-enoyl-ACP:NAD+ oxidoreductase (A-specific) | NADH + H+ + 12-methyl-trans-tetra-dec-2-enoyl-ACP → NAD + 12-methyl-tetra-decanoyl-ACP | cytosol | 1.3.1.0 | HIMB59_RS02370 and HIMB59_RS04825 | -
rxn05379_c0: 12-methyl-tetra-decanoyl-ACP:malonyl-[acyl-carrier-protein] C-acyltransferase (decarboxylating) | Malonyl-acyl-carrierprotein- + 12-methyl-tetra-decanoyl-ACP → CO2 + ACP + 14-methyl-3-oxo-hexa-decanoyl-ACP | cytosol | 2.3.1.0 | HIMB59_RS07140 | -
rxn05380_c0: 14-methyl-3-oxo-hexa-decanoyl-ACP:NADP+ oxidoreductase | NADPH + H+ + 14-methyl-3-oxo-hexa-decanoyl-ACP ⇌ NADP + 14-methyl-3-hydroxy-hexa-decanoyl-ACP | cytosol | 1.1.1.0 | HIMB59_RS04400 and HIMB59_RS04095 and HIMB59_RS03280 and HIMB59_RS01240 and HIMB59_RS07150 | -
rxn05381_c0: 14-methyl-3-hydroxy-hexa-decanoyl-ACP hydro-lyase | 14-methyl-3-hydroxy-hexa-decanoyl-ACP → H2O + 14-methyl-trans-hexa-dec-2-enoyl-ACP | cytosol | 4.2.1.0 | - | -
rxn05438_c0: 14-methyl-trans-hexa-dec-2-enoyl-ACP:NAD+ oxidoreductase (A-specific) | NADH + H+ + 14-methyl-trans-hexa-dec-2-enoyl-ACP → NAD + 14-methyl-hexa-decanoyl-ACP | cytosol | 1.3.1.0 | HIMB59_RS02370 and HIMB59_RS04825 | -
rxn10311_c0: anteisoheptadecanoyl-lipoteichoic acid synthesis (n=24), linked, N-acetylglucosamine substituted | 24 UDP-N-acetylglucosamine + Anteisoheptadecanoyllipoteichoic acid (n=24), linked, unsubstituted ⇌ 24 UDP + Anteisoheptadecanoyllipoteichoic acid (n=24), linked, N-acetyl-D-glucosamine | cytosol | 2.7.8.- | HIMB59_RS07300 | -
rxn00973_c0: citrate hydroxymutase | Citrate ⇌ Isocitrate | cytosol | 4.2.1.3 | HIMB59_RS01280 | -
rxn02632_c0: (S,S)-Butane-2,3-diol:NAD+ oxidoreductase | NAD + (S,S)-2,3-Butanediol ⇌ NADH + H+ + (S)-Acetoin | cytosol | - | HIMB59_RS03310 | -
rxn13783_c0: DNA replication | → DNA replication | cytosol | - | HIMB59_RS07600 and HIMB59_RS04735 and HIMB59_RS02420 and HIMB59_RS04695 and HIMB59_RS01120 and HIMB59_RS05435 and HIMB59_RS07065 and HIMB59_RS01500 and HIMB59_RS05440 and HIMB59_RS02415 and HIMB59_RS02430 and HIMB59_RS05375 and HIMB59_RS03800 and HIMB59_RS06230 and HIMB59_RS04725 and HIMB59_RS05380 | -
rxn12637_c0: aminopeptidase | H2O + gly-asp-L ⇌ Glycine + L-Aspartate | cytosol | 3.4.13.18 | HIMB59_RS07510 or HIMB59_RS07100 or (HIMB59_RS02510 and HIMB59_RS05470 and HIMB59_RS03315) or HIMB59_RS04010 | -
rxn12846_c0: Gly-Phe aminopeptidase | H2O + Gly-Phe ⇌ Glycine + L-Phenylalanine | cytosol | 3.4.11.2 | HIMB59_RS07510 or HIMB59_RS07100 or (HIMB59_RS02510 and HIMB59_RS05470 and HIMB59_RS03315) or HIMB59_RS04010 | -
rxn12641_c0: aminopeptidase | H2O + L-alanylglycine ⇌ Glycine + L-Alanine | cytosol | 3.4.13.18 | HIMB59_RS07510 or HIMB59_RS07100 or (HIMB59_RS02510 and HIMB59_RS05470 and HIMB59_RS03315) or HIMB59_RS04010 | -
rxn12847_c0: Gly-Try aminopeptidase | H2O + Gly-Tyr ⇌ Glycine + L-Tyrosine | cytosol | 3.4.11.2 | HIMB59_RS07510 or HIMB59_RS07100 or (HIMB59_RS02510 and HIMB59_RS03315 and HIMB59_RS05470) or HIMB59_RS04010 | -
rxn12646_c0: aminopeptidase | H2O + Gly-Gln ⇌ Glycine + L-Glutamine | cytosol | 3.4.13.18 | HIMB59_RS07510 or HIMB59_RS07100 or (HIMB59_RS02510 and HIMB59_RS05470 and HIMB59_RS03315) or HIMB59_RS04010 | -
rxn12844_c0: Gly-Cys aminopeptidase | H2O + Gly-Cys ⇌ Glycine + L-Cysteine | cytosol | 3.4.11.2 | HIMB59_RS07510 or HIMB59_RS07100 or (HIMB59_RS02510 and HIMB59_RS05470 and HIMB59_RS03315) or HIMB59_RS04010 | -
rxn12634_c0: methionyl aminopeptidase | H2O + gly-glu-L ⇌ L-Glutamate + Glycine | cytosol | - | HIMB59_RS07510 or HIMB59_RS07100 or (HIMB59_RS02510 and HIMB59_RS05470 and HIMB59_RS03315) or HIMB59_RS04010 | -
rxn01210_c0: 10-Formyltetrahydrofolate:L-glutamate ligase (ADP-forming) | ATP + L-Glutamate + 10-Formyltetrahydrofolate → ADP + Phosphate + H+ + 10-Formyl-THF-L-glutamate | cytosol | 6.3.2.12, 6.3.2.17 | HIMB59_RS07665 | -
rxn12640_c0: methionyl aminopeptidase | H2O + ala-L-glu-L ⇌ L-Glutamate + L-Alanine | cytosol | - | HIMB59_RS07510 or HIMB59_RS07100 or (HIMB59_RS02510 and HIMB59_RS03315 and HIMB59_RS05470) or HIMB59_RS04010 | -
rxn02339_c0: 4-Hydroxy-L-glutamate:2-oxoglutarate aminotransferase | 2-Oxoglutarate + 4-Hydroxy-L-glutamate ⇌ L-Glutamate + 4-Hydroxy-2-oxoglutarate | cytosol | 2.6.1.23 | HIMB59_RS04045 and HIMB59_RS05555 | -
rxn02792_c0: gamma-glutamyltranspeptidase family protein | L-Glutamate + H+ + L-3-Cyanoalanine → H2O + CO2 + gamma-Glutamyl-3-aminopropiononitrile | cytosol | 2.3.2.2 | HIMB59_RS05830 | -
rxn12644_c0: methionyl aminopeptidase | H2O + ala-L-Thr-L ⇌ L-Alanine + L-Threonine | cytosol | - | HIMB59_RS07510 or HIMB59_RS07100 or (HIMB59_RS02510 and HIMB59_RS03315 and HIMB59_RS05470) or HIMB59_RS04010 | -
rxn12639_c0: aminopeptidase | H2O + Ala-Gln ⇌ L-Alanine + L-Glutamine | cytosol | 3.4.13.18 | HIMB59_RS07510 or HIMB59_RS07100 or (HIMB59_RS02510 and HIMB59_RS05470 and HIMB59_RS03315) or HIMB59_RS04010 | -
rxn12633_c0: aminopeptidase | H2O + ala-L-asp-L ⇌ L-Alanine + L-Aspartate | cytosol | 3.4.13.18 | HIMB59_RS07510 or HIMB59_RS07100 or (HIMB59_RS02510 and HIMB59_RS05470 and HIMB59_RS03315) or HIMB59_RS04010 | -
rxn12642_c0: aminopeptidase | H2O + Ala-His ⇌ L-Alanine + L-Histidine | cytosol | 3.4.13.18 | HIMB59_RS07510 or HIMB59_RS07100 or (HIMB59_RS02510 and HIMB59_RS05470 and HIMB59_RS03315) or HIMB59_RS04010 | -
rxn12636_c0: methionyl aminopeptidase | H2O + H+ + met-L-ala-L ⇌ L-Alanine + L-Methionine | cytosol | - | HIMB59_RS07510 or HIMB59_RS07100 or (HIMB59_RS02510 and HIMB59_RS05470 and HIMB59_RS03315) or HIMB59_RS04010 | -
rxn12635_c0: aminopeptidase | H2O + Gly-Met ⇌ Glycine + L-Methionine | cytosol | 3.4.13.18 | HIMB59_RS07510 or HIMB59_RS07100 or (HIMB59_RS02510 and HIMB59_RS05470 and HIMB59_RS03315) or HIMB59_RS04010 | -
rxn12845_c0: Gly-Leu aminopeptidase | H2O + Gly-Leu ⇌ Glycine + L-Leucine | cytosol | 3.4.11.2 | HIMB59_RS07510 or HIMB59_RS07100 or (HIMB59_RS02510 and HIMB59_RS05470 and HIMB59_RS03315) or HIMB59_RS04010 | -
rxn12645_c0: methionyl aminopeptidase | H2O + gly-asn-L ⇌ Glycine + L-Asparagine | cytosol | - | HIMB59_RS07510 or HIMB59_RS07100 or (HIMB59_RS02510 and HIMB59_RS03315 and HIMB59_RS05470) or HIMB59_RS04010 | -
rxn10060_c0: NAD kinase (dTTP) | NAD + TTP ⇌ NADP + H+ + dTDP | cytosol | 2.7.1.23 | HIMB59_RS07280 | -
rxn10307_c0: palmitoyl-lipoteichoic acid synthesis (n=24), linked, N-acetylglucosamine substituted | 24 UDP-N-acetylglucosamine + Palmitoyllipoteichoic acid (n=24), linked, unsubstituted ⇌ 24 UDP + Palmitoyllipoteichoic acid (n=24), linked, N-acetyl-D-glucosamine | cytosol | 2.7.8.- | HIMB59_RS07300 | -
rxn12638_c0: methionyl aminopeptidase | H2O + gly-pro-L → Glycine + L-Proline | cytosol | - | HIMB59_RS07510 or HIMB59_RS07100 or (HIMB59_RS02510 and HIMB59_RS03315 and HIMB59_RS05470) or HIMB59_RS04010 | -
rxn05248_c0: FACOAL150(anteiso) | ATP + CoA + fa4 → PPi + AMP + fa4coa | cytosol | 6.2.1.3 | HIMB59_RS05265 and HIMB59_RS02575 | -
rxn10314_c0: anteisopentadecanoyl-lipoteichoic acid synthesis (n=24), linked, N-acetylglucosamine substituted | 24 UDP-N-acetylglucosamine + Anteisopentadecanoyllipoteichoic acid (n=24), linked, unsubstituted ⇌ 24 UDP + Anteisopentadecanoyllipoteichoic acid (n=24), linked, N-acetyl-D-glucosamine | cytosol | 2.7.8.- | HIMB59_RS07300 | -
rxn05229_c0: NCAIR synthetase and NCAIR mutase | ATP + H2CO3 + AIR → ADP + Phosphate + H+ + 5'-Phosphoribosyl-4-carboxy-5-aminoimidazole | cytosol | - | HIMB59_RS04385 and HIMB59_RS04380 | -
rxn05450_c0: 14-methyl-trans-pentadec-2-enoyl-ACP:NAD+ oxidoreductase (A-specific) | NADH + H+ + 14-methyl-trans-pentadec-2-enoyl-ACP → NAD + 14-methyl-pentadecanoyl-ACP | cytosol | 1.3.1.0 | HIMB59_RS02370 and HIMB59_RS04825 | -
rxn06673_c0: Acetyl-CoA:carbon-dioxide ligase (ADP-forming) | Acetyl-CoA + Carboxybiotin-carboxyl-carrier protein → Malonyl-CoA + Holo-[carboxylase] | cytosol | 6.4.1.2 | HIMB59_RS02935 and HIMB59_RS04495 | -
rxn05448_c0: 10-methyl-trans-undec-2-enoyl-ACP:NAD+ oxidoreductase (A-specific) | NADH + H+ + 10-methyl-trans-undec-2-enoyl-ACP → NAD + 10-methyl-undecanoyl-ACP | cytosol | 1.3.1.0 | HIMB59_RS02370 and HIMB59_RS04825 | -
rxn05425_c0: 10-methyl-undecanoyl-ACP:malonyl-[acyl-carrier-protein] C-acyltransferase (decarboxylating) | Malonyl-acyl-carrierprotein- + 10-methyl-undecanoyl-ACP → CO2 + ACP + 12-methyl-3-oxo-tridecanoyl-ACP | cytosol | 2.3.1.0 | HIMB59_RS07140 | -
rxn05426_c0: 12-methyl-3-oxo-tridecanoyl-ACP:NADP+ oxidoreductase | NADPH + H+ + 12-methyl-3-oxo-tridecanoyl-ACP ⇌ NADP + 12-methyl-3-hydroxy-tridecanoyl-ACP | cytosol | 1.1.1.0 | HIMB59_RS04400 and HIMB59_RS04095 and HIMB59_RS03280 and HIMB59_RS01240 and HIMB59_RS07150 | -
rxn05446_c0: 6-methyl-trans-hept-2-enoyl-ACP:NAD+ oxidoreductase (A-specific) | NADH + H+ + 6-methyl-trans-hept-2-enoyl-ACP → NAD + 6-methyl-heptanoyl-ACP | cytosol | 1.3.1.0 | HIMB59_RS02370 and HIMB59_RS04825 | -
rxn05417_c0: 6-methyl-heptanoyl-ACP:malonyl-[acyl-carrier-protein] C-acyltransferase (decarboxylating) | Malonyl-acyl-carrierprotein- + 6-methyl-heptanoyl-ACP → CO2 + ACP + 8-methyl-3-oxo-nonanoyl-ACP | cytosol | 2.3.1.0 | HIMB59_RS07140 | -
rxn05418_c0: 8-methyl-3-oxo-nonanoyl-ACP:NADP+ oxidoreductase | NADPH + H+ + 8-methyl-3-oxo-nonanoyl-ACP ⇌ NADP + 8-methyl-3-hydroxy-nonanoyl-ACP | cytosol | 1.1.1.0 | HIMB59_RS04400 and HIMB59_RS04095 and HIMB59_RS03280 and HIMB59_RS01240 and HIMB59_RS07150 | -
rxn09562_c0: guanylate kinase (GMP:dATP) | H+ + dATP + GMP ⇌ GDP + dADP | cytosol | - | HIMB59_RS07135 | -
rxn13784_c0: RNA transcription | → RNA transcription | cytosol | - | HIMB59_RS04700 and HIMB59_RS04970 and HIMB59_RS02340 and HIMB59_RS01435 and HIMB59_RS06990 and HIMB59_RS07605 and HIMB59_RS05110 and HIMB59_RS04975 | -
rxn00058_c0: Ferrocytochrome-c:oxygen oxidoreductase | O2 + 4 H+ + 4 Cytochrome c2+ ⇌ 2 H2O + 4 Cytochrome c3+ | cytosol | 1.7.2.1, 1.9.3.1 | HIMB59_RS03715 or HIMB59_RS03720 or HIMB59_RS03735 | -
rxn05735_c0: aldehyde dehydrogenase (aminoacetaldehyde, NAD) | H2O + NAD + Aminoacetaldehyde → NADH + Glycine + 2 H+ | cytosol | - | HIMB59_RS02535 and HIMB59_RS05545 and HIMB59_RS04100 | -
rxn12643_c0: aminopeptidase | H2O + Ala-Leu → L-Alanine + L-Leucine | cytosol | 3.4.13.18 | HIMB59_RS07510 or HIMB59_RS07100 or (HIMB59_RS02510 and HIMB59_RS05470 and HIMB59_RS03315) or HIMB59_RS04010 | -
rxn05251_c0: FACOAL170(anteiso) | ATP + CoA + fa12 → PPi + AMP + fa12coa | cytosol | 6.2.1.3 | HIMB59_RS05265 and HIMB59_RS02575 | -
rxn12224_c0: 2-octaprenyl-6-methoxyphenol hydroxylase | O2 + 2-Octaprenyl-6-methoxyphenol → H2O + 2-Octaprenyl-6-methoxy-1,4-benzoquinone | cytosol | - | HIMB59_RS01760 | -
rxn13782_c0: Protein biosynthesis | → Protein biosynthesis | cytosol | - | HIMB59_RS06415 and HIMB59_RS04985 and HIMB59_RS05040 and HIMB59_RS07040 and HIMB59_RS00905 and HIMB59_RS05365 and HIMB59_RS07045 and HIMB59_RS05010 and HIMB59_RS07565 and HIMB59_RS02170 and HIMB59_RS04655 and HIMB59_RS07550 and HIMB59_RS05005 and HIMB59_RS05000 and HIMB59_RS05100 and HIMB59_RS01095 and HIMB59_RS04550 and HIMB59_RS04980 and HIMB59_RS05060 and HIMB59_RS03055 and HIMB59_RS06475 and HIMB59_RS05115 and HIMB59_RS07035 and HIMB59_RS05070 and HIMB59_RS00260 and HIMB59_RS04995 and HIMB59_RS01805 and HIMB59_RS06910 and HIMB59_RS05030 and HIMB59_RS03040 and HIMB59_RS05065 and HIMB59_RS04960 and HIMB59_RS05055 and HIMB59_RS01035 and HIMB59_RS05035 and HIMB59_RS05105 and HIMB59_RS02360 and HIMB59_RS03630 and HIMB59_RS04085 and HIMB59_RS07260 and HIMB59_RS05405 and HIMB59_RS05045 and HIMB59_RS03050 and HIMB59_RS05085 and HIMB59_RS05340 and HIMB59_RS06225 and HIMB59_RS07170 and HIMB59_RS05020 and HIMB59_RS01445 and HIMB59_RS06905 and HIMB59_RS07070 and HIMB59_RS04965 and HIMB59_RS02410 and HIMB59_RS01430 and HIMB59_RS03045 and HIMB59_RS05735 and HIMB59_RS05025 and HIMB59_RS06150 and HIMB59_RS04955 and HIMB59_RS05075 and HIMB59_RS05080 and HIMB59_RS05015 and HIMB59_RS05050 | -
rxn00137_c0: Adenosine 3',5'-bisphosphate 3'-phosphohydrolase | H2O + Adenosine 3-5-bisphosphate → Phosphate + AMP | cytosol | 3.1.3.7 | HIMB59_RS00985 | -
rxn02187_c0: 2-Acetolactate methylmutase | ALCTT ⇌ 2-Oxo-3-hydroxyisovalerate | cytosol | 5.4.99.3 | HIMB59_RS04290 | -
rxn05460_c0: 3-Oxooctodecanoyl-ACP:malonyl-[acyl-carrier-protein] C-acyltransferase (decarboxylating) | hexadecanoyl-acp + Malonyl-acyl-carrierprotein- → CO2 + ACP + 3-Oxooctodecanoyl-ACP | cytosol | 2.3.1.0 | HIMB59_RS07140 | -
rxn05461_c0: 3-Hydroxyoctodecanoyl-ACP:NADP+ oxidoreductase | NADPH + H+ + 3-Oxooctodecanoyl-ACP ⇌ NADP + 3-Hydroxyoctodecanoyl-ACP | cytosol | 1.1.1.0 | HIMB59_RS04400 and HIMB59_RS04095 and HIMB59_RS03280 and HIMB59_RS01240 and HIMB59_RS07150 | -
rxn05462_c0: trans-Octodec-2-enoyl-ACP hydro-lyase | 3-Hydroxyoctodecanoyl-ACP → H2O + trans-Octodec-2-enoyl-ACP | cytosol | 4.2.1.0 | - | -
rxn05464_c0: trans-Octodec-2-enoyl-ACP:NAD+ oxidoreductase (A-specific) | NADH + H+ + trans-Octodec-2-enoyl-ACP → NAD + Octodecanoyl-ACP | cytosol | 1.3.1.0 | HIMB59_RS02370 and HIMB59_RS04825 | -
rxn10313_c0: isopentadecanoyl-lipoteichoic acid synthesis (n=24), linked, N-acetylglucosamine substituted | 24 UDP-N-acetylglucosamine + Isopentadecanoyllipoteichoic acid (n=24), linked, unsubstituted ⇌ 24 UDP + Isopentadecanoyllipoteichoic acid (n=24), linked, N-acetyl-D-glucosamine | cytosol | 2.7.8.- | HIMB59_RS07300 | -
rxn04132_c0: rxn04132 | H2O + 5-Hydroxyisourate → CO2 + H+ + (R)-Allantoin | cytosol | - | - | -
rxn03932_c0: ATP:5-dehydro-2-deoxy-D-gluconate 6-phosphotransferase | ATP + DKH ⇌ ADP + H+ + DKHP | cytosol | - | HIMB59_RS03350 and HIMB59_RS03345 | -
rxn10310_c0: isoheptadecanoyl-lipoteichoic acid synthesis (n=24), linked, N-acetylglucosamine substituted | 24 UDP-N-acetylglucosamine + Isoheptadecanoyllipoteichoic acid (n=24), linked, unsubstituted ⇌ 24 UDP + Isoheptadecanoyllipoteichoic acid (n=24), linked, N-acetyl-D-glucosamine | cytosol | 2.7.8.- | HIMB59_RS07300 | -
rxn05247_c0: FACOAL140(ISO) | ATP + CoA + fa1 → PPi + AMP + fa1coa | cytosol | 6.2.1.3 | HIMB59_RS05265 and HIMB59_RS02575 | -
rxn09978_c0: beta-glucosidase (methyl-alpha-D-glucoside) | H2O + alpha-Methyl-D-glucoside ⇌ D-Glucose + Methanol | cytosol | 3.2.1.21 | HIMB59_RS02690 | -
rxn00223_c0: D-glucose aldose-ketose-isomerase | D-Glucose ⇌ D-Fructose | cytosol | 5.3.1.5 | HIMB59_RS03385 | -
rxn00547_c0: ATP:D-fructose 6-phosphotransferase | ATP + D-Fructose ⇌ ADP + H+ + D-fructose-6-phosphate | cytosol | 2.7.1.1, 2.7.1.4 | HIMB59_RS02470 and HIMB59_RS03210 | -
rxn00558_c0: D-glucose-6-phosphate aldose-ketose-isomerase | D-glucose-6-phosphate ⇌ D-fructose-6-phosphate | cytosol | 5.3.1.9 | HIMB59_RS03645 | -
rxn09979_c0: beta-glucosidase | H2O + beta-Methylglucoside ⇌ D-Glucose + Methanol | cytosol | 3.2.1.21 | HIMB59_RS02690 | -
rxn05445_c0: 4-methyl-trans-pent-2-enoyl-ACP:NAD+ oxidoreductase (A-specific) | NADH + H+ + 4-methyl-trans-pent-2-enoyl-ACP → NAD + 4-methyl-pentanoyl-ACP | cytosol | 1.3.1.0 | HIMB59_RS02370 and HIMB59_RS04825 | -
rxn05413_c0: 4-methyl-pentanoyl-ACP:malonyl-[acyl-carrier-protein] C-acyltransferase (decarboxylating) | Malonyl-acyl-carrierprotein- + 4-methyl-pentanoyl-ACP → CO2 + ACP + 6-methyl-3-oxo-heptanoyl-ACP | cytosol | 2.3.1.0 | HIMB59_RS07140 | -
rxn05414_c0: 6-methyl-3-oxo-heptanoyl-ACP:NADP+ oxidoreductase | NADPH + H+ + 6-methyl-3-oxo-heptanoyl-ACP ⇌ NADP + 6-methyl-3-hydroxy-heptanoyl-ACP | cytosol | 1.1.1.0 | HIMB59_RS04400 and HIMB59_RS04095 and HIMB59_RS03280 and HIMB59_RS01240 and HIMB59_RS07150 | -
rxn05449_c0: 12-methyl-trans-tridec-2-enoyl-ACP:NAD+ oxidoreductase (A-specific) | NADH + H+ + 12-methyl-trans-tridec-2-enoyl-ACP → NAD + 12-methyl-tridecanoyl-ACP | cytosol | 1.3.1.0 | HIMB59_RS02370 and HIMB59_RS04825 | -
rxn05429_c0: 12-methyl-tridecanoyl-ACP:malonyl-[acyl-carrier-protein] C-acyltransferase (decarboxylating) | Malonyl-acyl-carrierprotein- + 12-methyl-tridecanoyl-ACP → CO2 + ACP + 14-methyl-3-oxo-pentadecanoyl-ACP | cytosol | 2.3.1.0 | HIMB59_RS07140 | -
rxn05430_c0: 14-methyl-3-oxo-pentadecanoyl-ACP:NADP+ oxidoreductase | NADPH + H+ + 14-methyl-3-oxo-pentadecanoyl-ACP ⇌ NADP + 14-methyl-3-hydroxy-pentadecanoyl-ACP | cytosol | 1.1.1.0 | HIMB59_RS04400 and HIMB59_RS04095 and HIMB59_RS03280 and HIMB59_RS01240 and HIMB59_RS07150 | -
rxn10202_c0: glycerol-3-phosphate: acyl-coa acyltransferase (16:0) | H+ + Glycerol-3-phosphate + Palmitoyl-CoA → CoA + 1-hexadecanoyl-sn-glycerol 3-phosphate | cytosol | 2.3.1.15 | HIMB59_RS07060 and HIMB59_RS06930 | -
rxn10211_c0: palmitoyl-1-acylglycerol-3-phosphate O-acyltransferase | Palmitoyl-CoA + 1-hexadecanoyl-sn-glycerol 3-phosphate → CoA + 1,2-dihexadecanoyl-sn-glycerol 3-phosphate | cytosol | 2.3.1.51 | HIMB59_RS03545 | -
rxn05252_c0: FACOAL170(ISO) | ATP + CoA + fa11 → PPi + AMP + fa11coa | cytosol | 6.2.1.3 | HIMB59_RS05265 and HIMB59_RS02575 | -
rxn10309_c0: stearoyl-lipoteichoic acid synthesis (n=24), linked, N-acetylglucosamine substituted | 24 UDP-N-acetylglucosamine + Stearoyllipoteichoic acid (n=24), linked, unsubstituted ⇌ 24 UDP + Stearoyllipoteichoic acid (n=24), linked, N-acetyl-D-glucosamine | cytosol | 2.7.8.- | HIMB59_RS07300 | -
rxn05249_c0: FACOAL150(ISO) | ATP + CoA + fa3 → PPi + AMP + fa3coa | cytosol | 6.2.1.3 | HIMB59_RS05265 and HIMB59_RS02575 | -
rxn01241_c0: Dihydrolipoamide:NAD+ oxidoreductase | NAD + Dihydrolipoamide ⇌ NADH + H+ + Lipoamide | cytosol | 1.8.1.4 | HIMB59_RS06060 | -
rxn10315_c0: isohexadecanoyl-lipoteichoic acid synthesis (n=24), linked, N-acetylglucosamine substituted | 24 UDP-N-acetylglucosamine + Isohexadecanoyllipoteichoic acid (n=24), linked, unsubstituted ⇌ 24 UDP + Isohexadecanoyllipoteichoic acid (n=24), linked, N-acetyl-D-glucosamine | cytosol | 2.7.8.- | HIMB59_RS07300 | -
rxn05447_c0: 8-methyl-trans-non-2-enoyl-ACP:NAD+ oxidoreductase (A-specific) | NADH + H+ + 8-methyl-trans-non-2-enoyl-ACP → NAD + 8-methyl-nonanoyl-ACP | cytosol | 1.3.1.0 | HIMB59_RS02370 and HIMB59_RS04825 | -
rxn05421_c0: 8-methyl-nonanoyl-ACP:malonyl-[acyl-carrier-protein] C-acyltransferase (decarboxylating) | Malonyl-acyl-carrierprotein- + 8-methyl-nonanoyl-ACP → CO2 + ACP + 10-methyl-3-oxo-undecanoyl-ACP | cytosol | 2.3.1.0 | HIMB59_RS07140 | -
rxn05422_c0: 10-methyl-3-oxo-undecanoyl-ACP:NADP+ oxidoreductase | NADPH + H+ + 10-methyl-3-oxo-undecanoyl-ACP ⇌ NADP + 10-methyl-3-hydroxy-undecanoyl-ACP | cytosol | 1.1.1.0 | HIMB59_RS04400 and HIMB59_RS04095 and HIMB59_RS03280 and HIMB59_RS01240 and HIMB59_RS07150 | -
rxn04133_c0: rxn04133 | H2O + 5-Hydroxyisourate → CO2 + H+ + Allantoin | cytosol | - | - | -
rxn10308_c0: myristoyl-lipoteichoic acid synthesis (n=24), linked, N-acetylglucosamine substituted | 24 UDP-N-acetylglucosamine + Myristoyllipoteichoic acid (n=24), linked, unsubstituted ⇌ 24 UDP + Myristoyllipoteichoic acid (n=24), linked, N-acetyl-D-glucosamine | cytosol | 2.7.8.- | HIMB59_RS07300 | -
rxn10312_c0: isotetradecanoyl-lipoteichoic acid synthesis (n=24), linked, N-acetylglucosamine substituted | 24 UDP-N-acetylglucosamine + Isotetradecanoyllipoteichoic acid (n=24), linked, unsubstituted ⇌ 24 UDP + Isotetradecanoyllipoteichoic acid (n=24), linked, N-acetyl-D-glucosamine | cytosol | 2.7.8.- | HIMB59_RS07300 | -
rxn10336_c0: stearoyl-cardiolipin synthase | 2 Phosphatidylglycerol dioctadecanoyl → Glycerol + Stearoylcardiolipin (B. subtilis) | cytosol | - | - | -
rxn12239_c0: 4-hydroxy-benzyl-alcohol dehydrogenase | NAD + 4-Hydroxy-benzylalcohol → NADH + H+ + p-Hydroxybenzaldehyde | cytosol | - | - | -
rxn04675_c0: menaquinone biosynthesis protein-related | 2-Oxoglutarate + H+ + Isochorismate → CO2 + Pyruvate + SHCHC | cytosol | 2.5.1.64, 4.1.1.71, 4.1.3.- | - | -
rxn02185_c0: 2-Acetolactate pyruvate-lyase (carboxylating) | TPP + ALCTT ⇌ Pyruvate + 2-Hydroxyethyl-ThPP | cytosol | 2.2.1.6 | HIMB59_RS04285 and HIMB59_RS04280 | -
rxn03194_c0: (S)-2-Aceto-2-hydroxybutanoate pyruvate-lyase (carboxylating) | 2-Oxobutyrate + 2-Hydroxyethyl-ThPP ⇌ TPP + 2-Aceto-2-hydroxybutanoate | cytosol | 2.2.1.6 | HIMB59_RS04285 and HIMB59_RS04280 | -
rxn12225_c0: 2-octaprenylphenol hydroxylase | O2 + 2 2-Octaprenylphenol → 2 2-Octaprenyl-6-hydroxyphenol | cytosol | - | - | -
rxn13906_c0: Spermidine dehydrogenase | 4-Aminobutanal + 1,3-Propanediamine + FADH2 → H2O + FAD + H+ + Spermidine | cytosol | - | - | -
rxn12008_c0: rxn12008 | Isopentenyldiphosphate + all-trans-Heptaprenyl diphosphate → PPi + H+ + Farnesylfarnesylgeraniol | cytosol | 2.5.1.- | - | -
rxn07438_c0: peptide-methionine:thioredoxin-disulfide S-oxidoreductase | H2O + trdox + Peptide-L-methionine ⇌ trdrd + Peptide-L-methionine (R)-S-oxide | cytosol | 1.8.4.12 | HIMB59_RS00560 | -
rxn09296_c0: hydrogen peroxide reductase (thioredoxin) | H2O2 + trdrd → 2 H2O + trdox | cytosol | 1.11.1.- | HIMB59_RS01750 | -